Tetrahydrofolate interconversion in Halomonas urmiana

Class: One-carbon metabolism. Proteins placed by automatic annotation (unreviewed entries).

Member: glycine hydroxymethyltransferase (EC 2.1.2.1). Genes: glyA (FEI13_13355, A0A5R8MEL9), glyA (FEI13_05025, A0A5R8MJP1)
  (6R)-5,10-methylene-5,6,7,8-tetrahydrofolate + glycine + H2O = (6S)-5,6,7,8-tetrahydrofolate + L-serine [RHEA:15481]
Member: methylenetetrahydrofolate reductase (NADH) (EC 1.5.1.54); methylenetetrahydrofolate reductase [NAD(P)H] (EC 1.5.1.20). Genes: FEI13_16010 (A0A5R8MCW9), metF (FEI13_08360, A0A5R8MHF8), FEI13_02735 (A0A5R8MLJ4)
  (6S)-5-methyl-5,6,7,8-tetrahydrofolate + NAD(+) = (6R)-5,10-methylene-5,6,7,8-tetrahydrofolate + NADH + H(+) [RHEA:19821]
Member: formate--tetrahydrofolate ligase (EC 6.3.4.3). Genes: fhs (FEI13_15990, A0A5R8MCR2)
  (6S)-5,6,7,8-tetrahydrofolate + formate + ATP = (6R)-10-formyltetrahydrofolate + ADP + phosphate [RHEA:20221]
Member: methylenetetrahydrofolate dehydrogenase (NADP(+)) (EC 1.5.1.5); methenyltetrahydrofolate cyclohydrolase (EC 3.5.4.9). Genes: folD (FEI13_02745, A0A5R8MLJ1)
  (6R)-5,10-methylene-5,6,7,8-tetrahydrofolate + NADP(+) = (6R)-5,10-methenyltetrahydrofolate + NADPH [RHEA:22812]
  (6R)-5,10-methenyltetrahydrofolate + H2O = (6R)-10-formyltetrahydrofolate + H(+) [RHEA:23700]
Member: methenyltetrahydrofolate cyclohydrolase (EC 3.5.4.9); methylenetetrahydrofolate dehydrogenase (NADP(+)) (EC 1.5.1.5). Genes: folD (FEI13_15535, A0A5R8MD84)
  (6R)-5,10-methenyltetrahydrofolate + H2O = (6R)-10-formyltetrahydrofolate + H(+) [RHEA:23700]
  (6R)-5,10-methylene-5,6,7,8-tetrahydrofolate + NADP(+) = (6R)-5,10-methenyltetrahydrofolate + NADPH [RHEA:22812]
